Aromatic Compound degradation in Patulibacter medicamentivorans I11
Subsystem of EMBL GEMs Patulibacter medicamentivorans I11, a genome-scale metabolic model of Patulibacter medicamentivorans I11. It holds 10 reactions and 8 genes.
The model file names no subsystems; reactions are grouped by the subsystem or pathway that their identifiers have in BiGG, VMH, KEGG or MetaCyc, so a group may be only a fragment of its pathway.

reaction | equation | compartment | EC | gene rule | PMID
BZALDH: Benzyl alcohol dehydrogenase | NAD+ + Benzyl alcohol <-> H+ + NADH + Benzaldehyde | cytosol | 1.1.1.90 | WP_007576351.1 or WP_040600150.1 | -
BZDH: Benzaldehyde dehydrogenase | H2O + NAD+ + Benzaldehyde -> 2 H+ + NADH + Benzoate | cytosol | 1.2.1.29 | WP_007573248.1 | -
SUCBZT1: Succinyl:benzoate CoA transferase | 4 H+ + Succinyl-CoA + Benzoate <-> Succinate + Benzoyl-CoA | cytosol | - | WP_007571723.1 | -
BZSCT: Benzylsuccinate CoA-transferase | Succinyl-CoA + Benzylsuccinate <-> Succinate + Benzylsuccinyl-CoA | cytosol | 2.8.3.15 | - | -
SUCBZT2: Succinyl:4-hydroxybenzoate CoA transferase | 4-Hydroxybenzoate + Succinyl-CoA <-> Succinate + 4 hydroxybenoyl CoA | cytosol | - | WP_007571723.1 | -
BZSCD: Benzylsuccinyl-CoA dehydrogenase | FADH2 + E-Phenylitaconyl-CoA -> FAD + Benzylsuccinyl-CoA | cytosol | - | WP_007576537.1 | -
BZSS: Benzylsuccinate synthase | Fumarate + Toluene <-> Benzylsuccinate | cytosol | 4.1.99.11 | - | -
PICH: Phenylitaconyl-CoA hydratase | H2O + E-Phenylitaconyl-CoA <-> (Hydroxymethylphenyl)succinyl-CoA | cytosol | 4.2.1.- | WP_007575605.1 | -
HMPSCD: 2-[hydroxy(phenyl)methyl]-succinyl-CoA dehydrogenase | NAD+ + (Hydroxymethylphenyl)succinyl-CoA <-> H+ + NADH + O-Succinylbenzoyl-CoA | cytosol | - | WP_007573483.1 and WP_081488609.1 | -
VNDH_2: VNDH 2 | H2O + NAD+ + 4-Hydroxybenzaldehyde -> 4-Hydroxybenzoate + 2 H+ + NADH | cytosol | 1.2.1.64 | WP_007573248.1 | -